Pyridoxal phosphate biosynthesis in Abyssogena phaseoliformis symbiont OG214

Genome GCF_016592595.1 (Gammaproteobacteria); 4 of 8 orthologous groups present.

- dxs, Deoxyxylulose-5-phosphate synthase (COG1154; EC 2.2.1.7): CVPH_RS02165 (WP_201341880.1, 600 aa)
- pdxA, 4-hydroxy-L-threonine phosphate dehydrogenase PdxA (COG1995; EC 1.1.1.262): CVPH_RS04355 (WP_201342282.1, 331 aa)
- pdxJ, Pyridoxine 5'-phosphate synthase PdxJ (COG0854; EC 2.6.99.2): CVPH_RS03925 (WP_201342206.1, 241 aa)
- pdxH, Pyridoxine/pyridoxamine 5'-phosphate oxidase (COG0259; EC 1.4.3.5): CVPH_RS02695 (WP_201341961.1, 212 aa)
Not found in this genome: PdxB (COG1052), pdxK (COG2240), SNZ1 (COG0214), SNZ2 (COG0311)
